Photosynthesis > photorespiration > glycine decarboxylase complex > glycine dehydrogenase component P-protein
Beta vulgaris subsp. vulgaris, MapMan bin assignment (MapMan store resource 534)

Identifier: 1.3.4.1
Parent bin: Photosynthesis > photorespiration > glycine decarboxylase complex

Genes assigned to this bin (1):
- bv_012000_yknj
